Chloroalkane and chloroalkene degradation - Paenarthrobacter aurescens
KEGG pathway aau00625
Organism: Paenarthrobacter aurescens (Prokaryotes > Bacteria > Actinomycetota > Paenarthrobacter)
The steps and any description are KEGG's general ones. This genome's genes are matched to them by orthology.
Class: Metabolism > Xenobiotics biodegradation and metabolism

Reactions
- Formaldehyde => Formate. Formaldehyde + NAD+ + H2O <=> Formate + NADH + H+ (R00604, EC 1.2.1.46). Catalysed by glutathione-independent formaldehyde dehydrogenase: fdhA (AAur_1867), fdhA (AAur_0480).
- Chloroacetic acid => Glycolate. Chloroacetic acid + H2O <=> Glycolate + Hydrochloric acid (R05287, EC 3.8.1.3). Catalysed by haloacetate dehalogenase: AAur_3749.
- trans-3-Chloro-2-propene-1-ol => trans-3-Chloroallyl aldehyde. trans-3-Chloro-2-propene-1-ol + NAD+ <=> trans-3-Chloroallyl aldehyde + NADH + H+ (R05233, EC 1.1.1.1). Catalysed by S-(hydroxymethyl)glutathione dehydrogenase / alcohol dehydrogenase: AAur_pTC10058, AAur_pTC20218; alcohol dehydrogenase, propanol-preferring: adhA (AAur_3063), adhT (AAur_0342).
- cis-3-Chloro-2-propene-1-ol => cis-3-Chloroallyl aldehyde. cis-3-Chloro-2-propene-1-ol + NAD+ <=> cis-3-Chloroallyl aldehyde + NADH + H+ (R05234, EC 1.1.1.1). Catalysed by S-(hydroxymethyl)glutathione dehydrogenase / alcohol dehydrogenase: AAur_pTC10058, AAur_pTC20218; alcohol dehydrogenase, propanol-preferring: adhA, adhT.
